Levilactobacillus brevis UCCLBBS449
===================================

Carbohydrate-active enzymes of this genome, by CAZy family (locus or protein name [GenBank protein]).
Taxonomy ID: 1580
Lineage: cellular organisms; Bacteria; Bacillati; Bacillota; Bacilli; Lactobacillales; Lactobacillaceae; Levilactobacillus
Glycoside Hydrolases (GH) in 33 proteins; GlycosylTransferases (GT) in 18 proteins; Carbohydrate Esterases (CE) in 2 proteins; Carbohydrate-Binding Modules (CBM) in 8 proteins

GH1 (1): UCCLBBS449_0522 [QCZ52502.1]
GH2 (2): UCCLBBS449_2444 [QCZ54346.1]; UCCLBBS449_0163 [QCZ52160.1]
GH3 (2): UCCLBBS449_0280 [QCZ52274.1]; UCCLBBS449_2091 [QCZ54007.1]
GH8 (1): UCCLBBS449_2098 [QCZ54014.1]
GH13 (2): UCCLBBS449_2316 [QCZ54224.1]; UCCLBBS449_0356 [QCZ52346.1]
GH25 (7): UCCLBBS449_1709 [QCZ53644.1]; UCCLBBS449_0978 [QCZ52939.1]; UCCLBBS449_1608 [QCZ53543.1]; UCCLBBS449_0351 [QCZ52341.1]; UCCLBBS449_2464 [QCZ54366.1]; UCCLBBS449_2097 [QCZ54013.1]; UCCLBBS449_1587 (fragment) [QCZ53523.1]
GH28 (1): UCCLBBS449_2410 (fragment) [QCZ54316.1]
GH30 (1): UCCLBBS449_2382 [QCZ54288.1]
GH31 (3): UCCLBBS449_0758 [QCZ52729.1]; UCCLBBS449_0162 [QCZ52159.1]; UCCLBBS449_0518 [QCZ52498.1]
GH36 (1): UCCLBBS449_1879 (fragment) [QCZ53807.1]
GH42 (1): UCCLBBS449_0282 [QCZ52276.1]
GH43 (1): UCCLBBS449_1869 [QCZ53797.1]
GH43+CBM91 (2): UCCLBBS449_2475 [QCZ54377.1]; UCCLBBS449_0430 [QCZ52414.1]
GH51 (2): UCCLBBS449_2377 [QCZ54283.1]; UCCLBBS449_1871 [QCZ53799.1]
GH65 (3): UCCLBBS449_0413 [QCZ52400.1]; UCCLBBS449_2308 [QCZ54216.1]; UCCLBBS449_1566 [QCZ53503.1]
GH73 (2): UCCLBBS449_0756 [QCZ52727.1]; UCCLBBS449_1926 [QCZ53854.1]
GHnc (1): UCCLBBS449_1624 [QCZ53559.1]
GT2 (4): UCCLBBS449_1703 [QCZ53638.1]; UCCLBBS449_pC0030 [QCZ54539.1]; UCCLBBS449_0350 [QCZ52340.1]; UCCLBBS449_0653 [QCZ52625.1]
GT4 (4): UCCLBBS449_1026 [QCZ52983.1]; UCCLBBS449_1678 [QCZ53613.1]; UCCLBBS449_1679 [QCZ53614.1]; UCCLBBS449_1027 [QCZ52984.1]
GT8 (2): UCCLBBS449_pD0018 [QCZ54559.1]; UCCLBBS449_pD0015 [QCZ54556.1]
GT26 (1): UCCLBBS449_0603 [QCZ52576.1]
GT28 (1): UCCLBBS449_1042 [QCZ52999.1]
GT51 (2): UCCLBBS449_1345 [QCZ53294.1]; UCCLBBS449_1003 [QCZ52962.1]
GT119 (3): UCCLBBS449_1091 [QCZ53048.1]; UCCLBBS449_0854 [QCZ52818.1]; UCCLBBS449_2293 [QCZ54201.1]
GTnc (1): UCCLBBS449_0435 [QCZ52419.1]
CE4 (1): UCCLBBS449_2453 [QCZ54355.1]
CE9 (1): UCCLBBS449_0600 [QCZ52573.1]
CBM50 (5): UCCLBBS449_1623 [QCZ53558.1]; UCCLBBS449_1639 [QCZ53574.1]; UCCLBBS449_0147 [QCZ52144.1]; UCCLBBS449_1237 [QCZ53192.1]; UCCLBBS449_0148 [QCZ52145.1]
CBM50+CBM50 (1): UCCLBBS449_1075 [QCZ53032.1]